Lipoprotein biosynthesis (N-acyl transfer) in Sedimenticola thiotaurini

Class: Protein modification. Proteins placed by automatic annotation (unreviewed entries).

Member: apolipoprotein N-acyltransferase (EC 2.3.1.269). Genes: lnt (AAY24_11070, A0A0F7K1G9)
  N-terminal S-1,2-diacyl-sn-glyceryl-L-cysteinyl-[lipoprotein] + a glycerophospholipid = N-acyl-S-1,2-diacyl-sn-glyceryl-L-cysteinyl-[lipoprotein] + a 2-acyl-sn-glycero-3-phospholipid + H(+) [RHEA:48228]
